Pathway: Cyanoamino acid metabolism - Acinetobacter wuhouensis
KEGG pathway awu00460
Organism: Acinetobacter wuhouensis (Prokaryotes > Bacteria > other Gammaproteobacteria > Acinetobacter)
Derived from the reference map by orthology, which does not show that the pathway is active here.
Class: Metabolism > Metabolism of other amino acids

Reactions
- L-Asparagine => L-Aspartate. L-Asparagine + H2O <=> L-Aspartate + Ammonia (R00485, EC 3.5.1.1). Catalysed by L-asparaginase: BEN71_02925.
- Glycine <=> L-Serine. 5,10-Methylenetetrahydrofolate + Glycine + H2O <=> Tetrahydrofolate + L-Serine (R00945, EC 2.1.2.1). Catalysed by glycine hydroxymethyltransferase: BEN71_12900.
